Lycopene biosynthesis in Senna tora

Class: Carotenoid biosynthesis. Proteins placed by automatic annotation (unreviewed entries).

Member: 15-cis-phytoene desaturase (EC 1.3.5.5). Genes: G2W53_005549 (A0A834X2B9)
  2 a plastoquinone + 15-cis-phytoene = 9,9',15-tri-cis-zeta-carotene + 2 a plastoquinol [RHEA:30287]
Member: 9,9'-di-cis-zeta-carotene desaturase (EC 1.3.5.6). Genes: G2W53_044299 (A0A834W0Z1)
  9,9'-di-cis-zeta-carotene + 2 a quinone = 7,7',9,9'-tetra-cis-lycopene + 2 a quinol [RHEA:30955]
Member: prolycopene isomerase (EC 5.2.1.13). Genes: G2W53_043314 (A0A834SHK1)
  7,7',9,9'-tetra-cis-lycopene = all-trans-lycopene [RHEA:30971]
